Organism: Anthoceros agrestis
Source: MapMan bin assignment (PLAZA 5.0)

Genes assigned to this bin (1):
- AagrBONN_evm.TU.Sc2ySwM_344.3408

MapMan bin: Cell cycle organisation > mitosis and meiosis > chromatin condensation > condensin I/II complex > component CAP-E2/SMC2
Identifier: 13.3.1.1.2
Parent bin: Cell cycle organisation > mitosis and meiosis > chromatin condensation > condensin I/II complex
